beta-Alanine metabolism - Myroides sp. A21
KEGG pathway myr00410
Organism: Myroides sp. A21 (Prokaryotes > Bacteria > Bacteroidota > Myroides)
The steps and any description are KEGG's general ones. This genome's genes are matched to them by orthology.
Class: Metabolism > Metabolism of other amino acids

## Reactions
* beta-Alanine => Pantothenate. ATP + (R)-Pantoate + beta-Alanine <=> AMP + Diphosphate + Pantothenate (R02473, EC 6.3.2.1). Catalysed by pantoate--beta-alanine ligase: panC (MYRA21_1307).
* L-Aspartate => beta-Alanine. L-Aspartate <=> beta-Alanine + CO2 (R00489, EC 4.1.1.11). Catalysed by aspartate 1-decarboxylase: panD (MYRA21_1306).
* 3-Aminopropanal => beta-Alanine. 3-Aminopropanal + NAD+ + H2O <=> beta-Alanine + NADH + H+ (R00904, EC 1.2.1.3). Catalysed by aldehyde dehydrogenase (NAD+): MYRA21_2661.
* 4-Aminobutyraldehyde => 4-Aminobutanoate. 4-Aminobutyraldehyde + NAD+ + H2O <=> 4-Aminobutanoate + NADH + H+ (R02549, EC 1.2.1.3). Catalysed by aldehyde dehydrogenase (NAD+): MYRA21_2661.
